N-acetylneuraminate degradation in Deinococcus puniceus

Class: Amino-sugar metabolism. Proteins placed by automatic annotation (unreviewed entries).

Sub-pathway: D-fructose 6-phosphate from N-acetylneuraminate
Step 3 of 5: N-acylglucosamine-6-phosphate 2-epimerase (EC 5.1.3.9). Genes: nanE (SU48_07435, A0A172T9E4)
  an N-acyl-D-glucosamine 6-phosphate = an N-acyl-D-mannosamine 6-phosphate [RHEA:23932]
